DTDP-L-rhamnose biosynthesis in Gulbenkiania mobilis

Class: Carbohydrate biosynthesis. Proteins placed by automatic annotation (unreviewed entries).

Member: dTDP-4-dehydrorhamnose 3,5-epimerase (EC 5.1.3.13). Genes: Ga0061063_0558 (A0A0K6GSI7)
  dTDP-4-dehydro-6-deoxy-alpha-D-glucose = dTDP-4-dehydro-beta-L-rhamnose [RHEA:16969]
Member: dTDP-4-dehydrorhamnose reductase (EC 1.1.1.133). Genes: Ga0061063_0556 (A0A0K6GSV4)
  dTDP-beta-L-rhamnose + NADP(+) = dTDP-4-dehydro-beta-L-rhamnose + NADPH + H(+) [RHEA:21796]
